A KEGG organism pathway
Organism: Odoribacter splanchnicus (Prokaryotes > Bacteria > Bacteroidota > Odoribacter)
Projected from a reference pathway through KEGG orthologs, so not all of it need apply to this organism.

Reactions
Carbamoyl phosphate => Carbamate. ATP + Carbamate <=> ADP + Carbamoyl phosphate (R01395, EC 2.7.2.2). Catalysed by carbamate kinase: Odosp_1845.
Ammonia => L-Glutamine. ATP + L-Glutamate + Ammonia <=> ADP + Orthophosphate + L-Glutamine (R00253, EC 6.3.1.2). Catalysed by glutamine synthetase: Odosp_1211, Odosp_2805, Odosp_3141.
L-Glutamate <=> Ammonia. L-Glutamate + NADP+ + H2O <=> 2-Oxoglutarate + Ammonia + NADPH + H+ (R00248, EC 1.4.1.13, 1.4.1.4). Catalysed by glutamate dehydrogenase (NADP+): Odosp_2250, Odosp_2826; glutamate synthase (NADPH) small chain: Odosp_1327.
L-Glutamine => L-Glutamate. 2 L-Glutamate + NADP+ <=> L-Glutamine + 2-Oxoglutarate + NADPH + H+ (R00114, EC 1.4.1.13). Catalysed by glutamate synthase (NADPH) small chain: Odosp_1327.
Hydroxylamine => Ammonia. Ammonia + NAD+ + H2O <=> Hydroxylamine + NADH + H+ (R00143, EC 1.7.99.1). Catalysed by hydroxylamine reductase: Odosp_1091.

This pathway is Nitrogen metabolism - Odoribacter splanchnicus.
KEGG pathway osp00910
Class: Metabolism > Energy metabolism

The biological process of the nitrogen cycle is a complex interplay among different microorganisms catalyzing different reactions, where nitrogen is found in various oxidation states ranging from +5 in nitrate to -3 in ammonia. The core nitrogen cycle involves four reduction pathways and two oxidation pathways. Nitrogen fixation is the process of reducing atmospheric molecular nitrogen to ammonia, a biologically useful reduced form incorporated into amino acids and other vital compounds. The ability of fixing atmospheric nitrogen by the nitrogenase enzyme complex is present in restricted prokaryotes (diazotrophs). The other reduction pathways are assimilatory nitrate reduction and dissimilatory nitrate reduction both for conversion to ammonia, and denitrification. Denitrification is a respiration in which nitrate or nitrite is reduced as a terminal electron acceptor under low oxygen or anoxic conditions, producing gaseous nitrogen compounds (N2, NO and N2O) to the atmosphere. The two oxidation pathways are nitrification and anaerobic ammonium oxidation (anammox). Nitrification is the oxidation of ammonia (NH3) with oxygen into nitrite followed by the oxidation of nitrite into nitrate. The first step is performed by ammonia-oxidizing microorganisms (e.g., Nitrosomonas and Nitrosococcus) and the second step by nitrite-oxidizing microorganisms (e.g., Nitrobacter). Anammox is a biochemical process of oxidizing ammonium (NH4+) into dinitrogen gas (N2) using nitrite as an electron acceptor. It occurs in the anammoxosome, a membrane bound compartment inside the cytoplasm, of anammox bacteria (e.g., Planctomycetes).
